Acetyl-CoA biosynthesis in Roseovarius halotolerans

Class: Metabolic intermediate biosynthesis. Proteins placed by automatic annotation (unreviewed entries).

Sub-pathway: acetyl-CoA from acetate
Step 1 of 2: acetate kinase (EC 2.7.2.1). Genes: ackA (ROH8110_01656, A0A1X6YWR8)
  acetate + ATP = acetyl phosphate + ADP [RHEA:11352]
